A KEGG organism pathway
Organism: Roseibium porphyridii (Prokaryotes > Bacteria > Alphaproteobacteria > Roseibium)
Projected from a reference pathway through KEGG orthologs, so not all of it need apply to this organism.

## Interactions and regulation (reference wiring, genes placed by orthology)
* Key: -> activation, -| inhibition, => induced expression, =| repressed expression, --- binding, -+- dissociation, ..> indirect effect, -/- lost interaction, ... state change.
* K1718_05395 [cheA] -> K1718_05405 [cheY]/K1718_21290 [cheY]/K1718_22930 [cheY]; K1718_05410 [cheB] (phosphorylation)
* K1718_05410 [cheB] -> K1718_01490 [mcp] group (K1718_01490 [mcp], K1718_02300 [mcp], K1718_02740 [mcp], K1718_02820 [mcp], K1718_04185 [mcp], K1718_05240 [mcp], K1718_05730 [mcp], K1718_08100 [mcp], K1718_09305 [mcp], K1718_10100 [mcp], K1718_11705 [mcp], K1718_13665 [mcp], K1718_14580 [mcp], K1718_16410 [mcp], K1718_18275 [mcp], K1718_20370 [mcp], K1718_24005 [mcp], K1718_24625 [mcp], K1718_24795 [mcp]) (demethylation, inhibition)
* K1718_01490 [mcp] group -> the complex of K1718_05400 [cheW] + K1718_05395 [cheA]
* K1718_05405 [cheY]/K1718_21290 [cheY]/K1718_22930 [cheY] ..> the complex of fliN/K1718_13830 [fliN] + fliM + fliG
* the complex of fliN/K1718_13830 [fliN] + fliM + fliG ..> the complex of K1718_04830 [motA] + K1718_04825 [motB]
* K1718_05415 [cheR] -> K1718_01490 [mcp] group (methylation, inhibition)
* K1718_10870 [cheZ]/K1718_22925 [cheZ]/K1718_23140 [cheZ] -| K1718_05405 [cheY]/K1718_21290 [cheY]/K1718_22930 [cheY] (dephosphorylation)
* fliN/K1718_13830 [fliN] -| K1718_05405 [cheY]/K1718_21290 [cheY]/K1718_22930 [cheY] (dephosphorylation)
* D-Ribose -> K1718_03890 [rbsB] group (K1718_03890 [rbsB], K1718_06920 [rbsB], K1718_07120 [rbsB], K1718_07965 [rbsB], K1718_19605 [rbsB], K1718_20790 [rbsB], K1718_25590 [rbsB])
* Dipeptide -> K1718_05475 [dppA]

## Genes
* K1718_01490: cache domain-containing protein [K03406]
* K1718_02300: methyl-accepting chemotaxis protein [K03406]
* K1718_02740: methyl-accepting chemotaxis protein [K03406]
* K1718_02820: methyl-accepting chemotaxis protein [K03406]
* K1718_04185: HAMP domain-containing methyl-accepting chemotaxis protein [K03406]
* K1718_05240: HAMP domain-containing methyl-accepting chemotaxis protein [K03406]
* K1718_05730: methyl-accepting chemotaxis protein [K03406]
* K1718_08100: methyl-accepting chemotaxis protein [K03406]
* K1718_09305: PAS domain-containing methyl-accepting chemotaxis protein [K03406]
* K1718_10100: HAMP domain-containing methyl-accepting chemotaxis protein [K03406]
* K1718_11705: methyl-accepting chemotaxis protein [K03406]
* K1718_13665: methyl-accepting chemotaxis protein [K03406]
* K1718_14580: methyl-accepting chemotaxis protein [K03406]
* K1718_16410: globin-coupled sensor protein [K03406]
* K1718_18275: methyl-accepting chemotaxis protein [K03406]
* K1718_20370: methyl-accepting chemotaxis protein [K03406]
* K1718_24005: methyl-accepting chemotaxis protein [K03406]
* K1718_24625: HAMP domain-containing methyl-accepting chemotaxis protein [K03406]
* K1718_24795: methyl-accepting chemotaxis protein [K03406]
* K1718_03890: sugar ABC transporter substrate-binding protein [K10439]
* K1718_06920: sugar ABC transporter substrate-binding protein [K10439]
* K1718_07120: ABC transporter substrate-binding protein [K10439]
* K1718_07965: substrate-binding domain-containing protein [K10439]
* K1718_19605: substrate-binding domain-containing protein [K10439]
* K1718_20790: substrate-binding domain-containing protein [K10439]
* K1718_25590: substrate-binding domain-containing protein [K10439]
* K1718_05475: ABC transporter substrate-binding protein [K12368]
* K1718_05395: hybrid sensor histidine kinase/response regulator [K03407; EC 2.7.13.3]
* K1718_05400: chemotaxis protein CheW [K03408]
* K1718_05405: response regulator [K03413]
* K1718_21290: response regulator [K03413]
* K1718_22930: response regulator [K03413]
* K1718_10870: protein phosphatase CheZ [K03414]
* K1718_22925: chemotaxis protein [K03414]
* K1718_23140: protein phosphatase CheZ [K03414]
* K1718_05410: chemotaxis response regulator protein-glutamate methylesterase [K03412; EC 3.1.1.61, 3.5.1.44]
* K1718_05415: protein-glutamate O-methyltransferase CheR [K00575; EC 2.1.1.80]
* fliG (K1718_08315): flagellar motor switch protein FliG [K02410]
* fliM (K1718_11100): flagellar motor switch protein FliM [K02416]
* fliN (K1718_08325): flagellar motor switch protein FliN [K02417]
* K1718_13830: FliM/FliN family flagellar motor switch protein [K02417]
* K1718_04830: MotA/TolQ/ExbB proton channel family protein [K02556]
* K1718_04825: flagellar motor protein MotB [K02557]

The pathway described above: Bacterial chemotaxis - Roseibium porphyridii
KEGG pathway rpop02030
Class: Cellular Processes > Cell motility
